Organism: Mus musculus (translated from human by orthology)
Modification: phosphorylation
Evidence: text mining, prediction, high-throughput screens or automatic expansion of pathway diagrams; not curated as such by hand; the effect may be indirect

Proteins and sites reported downstream:
- Stat3: Tyr704 [REACH; PMID 18519681]; Tyr705 [REACH; PMID 18519681]

Upstream protein: Smad4
Protein name: SMAD family member 4